Multi-process regulation > UPR (Unfolded Protein Response) signalling
Eucalyptus grandis, MapMan bin assignment (PLAZA 5.0)

Identifier: 27.11
Parent bin: Multi-process regulation
Child terms with annotated genes: Multi-process regulation > UPR (Unfolded Protein Response) signalling > IRE1-bZIP60 pathway (33); Multi-process regulation > UPR (Unfolded Protein Response) signalling > S1P/S2P-bZIP17/28 pathway (4)

Multi-process regulation > UPR (Unfolded Protein Response) signalling > IRE1-bZIP60 pathway (33):
- Eucgr.J02544
- Eucgr.J02543
- LOC104444837 (uncharacterized LOC104444837)
- LOC104441254 (uncharacterized LOC104441254)
- LOC104422848 (serine/threonine-protein kinase/endoribonuclease IRE1b)
- Eucgr.J02541
- LOC104437176 (serine/threonine-protein kinase/endoribonuclease IRE1a)
- LOC104430407 (bZIP transcription factor 50)
- LOC104451818 (uncharacterized LOC104451818)
- LOC104457155 (uncharacterized LOC104457155)
- LOC104441615 (uncharacterized LOC104441615)
- LOC104450356 (bZIP transcription factor 60)
- Eucgr.L03468
- LOC104437228 (serine/threonine-protein kinase/endoribonuclease IRE1b)
- LOC104415254 (hypothetical protein)
- Eucgr.F00612
- Eucgr.C02113
- Eucgr.D02477
- LOC104448967 (bZIP transcription factor 50)
- LOC104452061 (uncharacterized LOC104452061)
- LOC104427543 (uncharacterized LOC104427543)
- LOC108959252 (hypothetical protein)
- Eucgr.C02118
- LOC104446737 (hypothetical protein)
- Eucgr.F00613
- Eucgr.G02751
- Eucgr.C02031
- LOC104422851 (serine/threonine-protein kinase/endoribonuclease IRE1a)
- Eucgr.C02042
- Eucgr.C01997
- LOC104422870 (serine/threonine-protein kinase/endoribonuclease IRE1a)
- Eucgr.C02116
- Eucgr.C02048

Multi-process regulation > UPR (Unfolded Protein Response) signalling > S1P/S2P-bZIP17/28 pathway (4):
LOC104438271, LOC104443818, LOC104445846, LOC104449703
